# Phenylalanine metabolism - Takifugu rubripes (torafugu)
KEGG pathway tru00360
Organism: Takifugu rubripes (torafugu) (Eukaryotes > Animals > Fishes > other Teleostei)
The steps and any description are KEGG's general ones. This genome's genes are matched to them by orthology.
Class: Metabolism > Amino acid metabolism

Reactions:
  Phenylpyruvate <=> L-Phenylalanine. L-Phenylalanine + 2-Oxoglutarate <=> Phenylpyruvate + L-Glutamate (R00694, EC 2.6.1.1, 2.6.1.5). Catalysed by tyrosine aminotransferase: tat (101067692); aspartate aminotransferase, cytoplasmic: got1 (101067450), 101072642; aspartate aminotransferase, mitochondrial: got2 (101061054).
  Phenylpyruvate => 2-Hydroxyphenylacetate. Phenylpyruvate + Oxygen <=> 2-Hydroxyphenylacetate + CO2 (R01372, EC 1.13.11.27). Catalysed by 4-hydroxyphenylpyruvate dioxygenase: hpd (101064669), 115252716, 115252718.
  Phenylacetaldehyde <=> Phenylacetic acid. Phenylacetaldehyde + NAD+ + H2O <=> Phenylacetic acid + NADH + H+ (R02536, EC 1.2.1.5). Catalysed by aldehyde dehydrogenase (NAD(P)+): aldh3b1 (101065057), aldh3b4 (101077066).
  Phenylacetaldehyde <=> Phenylacetic acid. Phenylacetaldehyde + NADP+ + H2O <=> Phenylacetic acid + NADPH + H+ (R02537, EC 1.2.1.5). Catalysed by aldehyde dehydrogenase (NAD(P)+): aldh3b1, aldh3b4.
  Phenylpyruvate <=> 2-Hydroxy-3-phenylpropenoate (R01378, EC 5.3.2.1). Catalysed by phenylpyruvate tautomerase: 115246418, mif (503499).
  L-Phenylalanine => Phenylpyruvate. L-Phenylalanine + H2O + Oxygen <=> Phenylpyruvate + Ammonia + Hydrogen peroxide (R00689, EC 1.4.3.2). Catalysed by L-amino-acid oxidase: 101072153, il4i1 (101072660).
  L-Phenylalanine => Phenethylamine. L-Phenylalanine <=> Phenethylamine + CO2 (R00699, EC 4.1.1.28). Catalysed by aromatic-L-amino-acid/L-tryptophan decarboxylase: ddc (101070663).
  Phenethylamine <=> Phenylacetaldehyde. Phenethylamine + Oxygen + H2O <=> Phenylacetaldehyde + Ammonia + Hydrogen peroxide (R02613, EC 1.4.3.21, 1.4.3.4). Catalysed by monoamine oxidase: maoa (101063937), 105416526; primary-amine oxidase: aoc2 (101069735).
  L-Phenylalanine => L-Tyrosine. Tetrahydrobiopterin + L-Phenylalanine + Oxygen <=> Dihydrobiopterin + L-Tyrosine + H2O (R01795, EC 1.14.16.1). Catalysed by phenylalanine-4-hydroxylase: pah (446049).
